# Non-homologous end-joining - Nonomuraea fuscirosea
KEGG pathway nfs03450
Organism: Nonomuraea fuscirosea (Prokaryotes > Bacteria > Actinomycetota > Nonomuraea)
Projected from a reference pathway through KEGG orthologs, so not all of it need apply to this organism.
Class: Genetic Information Processing > Replication and repair

Nonhomologous end joining (NHEJ) eliminates DNA double-strand breaks (DSBs) by direct ligation. NHEJ involves binding of the KU heterodimer to double-stranded DNA ends, recruitment of DNA-PKcs (MRX complex in yeast), processing of ends, and recruitment of the DNA ligase IV (LIG4)-XRCC4 complex, which brings about ligation. A recent study shows that bacteria accomplish NHEJ using just two proteins (Ku and DNA ligase), whereas eukaryotes require many factors. NHEJ repairs DSBs at all stages of the cell cycle, bringing about the ligation of two DNA DSBs without the need for sequence homology, and so is error-prone.

Genes
- OIE67_55085: Ku protein [K10979]
- ligD (OIE67_28025): non-homologous end-joining DNA ligase [K01971; EC 6.5.1.1]
- OIE67_43140: ATP-dependent DNA ligase [K01971; EC 6.5.1.1]
- ligD (OIE67_55075): non-homologous end-joining DNA ligase [K01971; EC 6.5.1.1]
- ligD (OIE67_55080): non-homologous end-joining DNA ligase [K01971; EC 6.5.1.1]
